pyrimidine deoxyribonucleotides de novo biosynthesis III

Organism: Ruegeria pomeroyi DSS-3
Source: RPOM246200Cyc 24.0 (computationally predicted pathway/genome database)

Reaction steps:
1. UDP + a reduced thioredoxin => dUDP + an oxidized thioredoxin + H2O (EC 1.17.4.1; UDPREDUCT-RXN)
   enzyme: ribonucleotide-diphosphate reductase subunit alpha, encoded by SPO_RS10830
2. dUDP + ATP => dUTP + ADP (EC 2.7.4.6; DUDPKIN-RXN)
   enzyme: nucleoside-diphosphate kinase, encoded by SPO_RS12415
3. dUTP + H2O => H+ + dUMP + diphosphate (EC 3.6.1.23, 3.6.1.9; DUTP-PYROP-RXN)
   enzyme: nucleoside triphosphate pyrophosphohydrolase, encoded by SPO_RS12540
   enzyme: deoxyuridine 5'-triphosphate nucleotidohydrolase, encoded by SPO_RS02070
4. dUMP + a 5,10-methylenetetrahydrofolate + NADPH + H+ => dTMP + a tetrahydrofolate + NADP+ (EC 2.1.1.148; RXN-8850)
   enzyme: thymidylate synthase (FAD), encoded by SPO_RS06485
5. ATP + dTMP => ADP + dTDP (EC 2.7.4.12, 2.7.4.13, 2.7.4.9; DTMPKI-RXN)
   enzyme: thymidylate kinase, encoded by SPO_RS13920
6. dTDP + ATP => dTTP + ADP (EC 2.7.4.6; DTDPKIN-RXN)
   enzyme: nucleoside-diphosphate kinase, encoded by SPO_RS12415
7. H2O + CTP => H+ + phosphate + CDP (EC 3.6.1.15; RXN-12195)
   no enzyme is linked to this step in the database
8. CDP + a reduced thioredoxin => dCDP + an oxidized thioredoxin + H2O (EC 1.17.4.1; CDPREDUCT-RXN)
   enzyme: ribonucleotide-diphosphate reductase subunit alpha, encoded by SPO_RS10830
   enzyme: ribonucleoside-diphosphate reductase, adenosylcobalamin-dependent, encoded by SPO_RS16180
9. dCDP + ATP => dCTP + ADP (EC 2.7.4.6; DCDPKIN-RXN)
   enzyme: nucleoside-diphosphate kinase, encoded by SPO_RS12415

Genes (8): SPO_RS10830, SPO_RS12415, SPO_RS12540, SPO_RS02070, SPO_RS06485, SPO_RS13920, SPO_RS16180, SPO_RS00305

Identifier: PWY-6545
Pathway class: Metabolic Clusters; Pyrimidine Deoxyribonucleotide De Novo Biosynthesis
Linked pathways: CTP -> superpathway of pyrimidine ribonucleotides de novo biosynthesis; UDP -> superpathway of pyrimidine ribonucleotides de novo biosynthesis
Evidence: computational
